L-valine biosynthesis in Limimaricola soesokkakensis

Class: Amino-acid biosynthesis. Proteins placed by automatic annotation (unreviewed entries).

Sub-pathway: L-valine from pyruvate
Step 1 of 4: acetolactate synthase (EC 2.2.1.6). Genes: CLV79_111104 (A0A1X6ZUD7), CLV79_111105 (A0A1X6ZV05)
  2 pyruvate + H(+) = (2S)-2-acetolactate + CO2 [RHEA:25249]
Step 2 of 4: ketol-acid reductoisomerase (NADP(+)) (EC 1.1.1.86); ketol-acid reductoisomerase [NAD(P)(+)] (EC 1.1.1.383). Genes: ilvC (CLV79_103192, A0A1X6YCR0)
  (2R)-2,3-dihydroxy-3-methylbutanoate + NADP(+) = (2S)-2-acetolactate + NADPH + H(+) [RHEA:22068]
  (2R,3R)-2,3-dihydroxy-3-methylpentanoate + NADP(+) = (S)-2-ethyl-2-hydroxy-3-oxobutanoate + NADPH + H(+) [RHEA:13493]
Step 3 of 4: dihydroxy-acid dehydratase (EC 4.2.1.9). Genes: ilvD (CLV79_10174, A0A1X6YQT1)
  (2R,3R)-2,3-dihydroxy-3-methylpentanoate = (S)-3-methyl-2-oxopentanoate + H2O [RHEA:27694]
  (2R)-2,3-dihydroxy-3-methylbutanoate = 3-methyl-2-oxobutanoate + H2O [RHEA:24809]
Step 4 of 4: branched-chain-amino-acid transaminase (EC 2.6.1.42). Genes: ilvE (CLV79_101137, A0A1X6YPL5)
  L-isoleucine + 2-oxoglutarate = (S)-3-methyl-2-oxopentanoate + L-glutamate [RHEA:24801]
  L-valine + 2-oxoglutarate = 3-methyl-2-oxobutanoate + L-glutamate [RHEA:24813]
  L-leucine + 2-oxoglutarate = 4-methyl-2-oxopentanoate + L-glutamate [RHEA:18321]
